Organism: Flavobacterium cheongpyeongense. Proteins placed by automatic annotation (unreviewed entries).

Sub-pathway: CTP from cytidine
Step 1 of 3: uridine/cytidine kinase (EC 2.7.1.48). Genes: DMB65_00085 (A0A2V4BTW8)
  cytidine + ATP = CMP + ADP + H(+) [RHEA:24674]
  uridine + ATP = UMP + ADP + H(+) [RHEA:16825]

Pathway: CTP biosynthesis via salvage pathway (pyrimidine metabolism) in Flavobacterium cheongpyeongense.
